A KEGG organism pathway
Organism: Terrisporobacter mayombei (Prokaryotes > Bacteria > Clostridia > Terrisporobacter)
Genes are placed on KEGG's reference pathway by orthology. The organism may not use every step.

[Genes]
* mutS_1 (TEMA_09230): DNA mismatch repair protein MutS [K03555]
* mutS2_1 (TEMA_20550): Endonuclease MutS2 [K07456]
* mutS2_2 (TEMA_26240): Endonuclease MutS2 [K07456]
* mutL (TEMA_09240): DNA mismatch repair protein MutL [K03572]
* helD_1 (TEMA_05220): DNA helicase IV [K03657; EC 5.6.2.4]
* helD_2 (TEMA_10540): DNA helicase IV [K03657; EC 5.6.2.4]
* pcrA_1 (TEMA_24040): ATP-dependent DNA helicase PcrA [K03657; EC 5.6.2.4]
* yjcD (TEMA_25910): Putative ATP-dependent DNA helicase YjcD [K03657; EC 5.6.2.4]
* pcrA_2 (TEMA_32220): ATP-dependent DNA helicase PcrA [K03657; EC 5.6.2.4]
* xseA (TEMA_18830): Exodeoxyribonuclease 7 large subunit [K03601; EC 3.1.11.6]
* xseB (TEMA_18820): Exodeoxyribonuclease 7 small subunit [K03602; EC 3.1.11.6]
* TEMA_25330: hypothetical protein [K07462; EC 3.1.-.-]
* TEMA_24620: Single-stranded DNA-binding protein [K03111]
* ssb (TEMA_29160): Single-stranded DNA-binding protein [K03111]
* dnaE (TEMA_32550): DNA polymerase III subunit alpha [K02337; EC 2.7.7.7]
* polC_2 (TEMA_17630): DNA polymerase III PolC-type [K03763; EC 2.7.7.7]
* dnaN (TEMA_29330): Beta sliding clamp [K02338; EC 2.7.7.7]
* dnaX (TEMA_29640): DNA polymerase III subunit gamma/tau [K02343; EC 2.7.7.7]
* yqeN (TEMA_21980): putative protein YqeN [K02340; EC 2.7.7.7]
* TEMA_31170: hypothetical protein [K02341; EC 2.7.7.7]
* polC_1 (TEMA_00540): DNA polymerase III PolC-type [K02342; EC 2.7.7.7]
* dinG_4 (TEMA_41390): 3'-5' exonuclease DinG [K02342; EC 2.7.7.7]
* ligA (TEMA_32840): DNA ligase [K01972; EC 6.5.1.2]

The pathway described above: Mismatch repair - Terrisporobacter mayombei
KEGG pathway tmy03430
Class: Genetic Information Processing > Replication and repair
